nuclear factor of activated T-cells signaling pathway
Canis lupus familiaris, Rat Genome Database Pathway Ontology annotations

Members of the NFAT family of transcription factors, once de-phosphorylated by calcineurin, translocate from the cytoplasm to the nucleus where they induce the transcription of genes involved in the immune response and cell-cell interactions. NFAT signaling is believed to play important roles in the development and function of the cardiovascular system.

Identifier: PW:0000317
Parent terms: is a transcription factor mediated signaling pathway; is a transcription pathway via transcription factor mediated signaling
Evidence codes: ISO sequence orthology

Genes annotated directly (3):
- NFATC2 (nuclear factor of activated T cells 2): ISO PMID:15336966
- NFATC3 (nuclear factor of activated T cells 3): ISO PMID:15336966
- NFATC4 (nuclear factor of activated T cells 4): ISO PMID:15336966
